A KEGG organism pathway
Organism: Clostridium diolis (Prokaryotes > Bacteria > Clostridia > Clostridium)
Genes are placed on KEGG's reference pathway by orthology. The organism may not use every step.

Reaction sequence 1:
1. Acetyl-CoA <=> Acetyl phosphate. Acetyl-CoA + Orthophosphate <=> CoA + Acetyl phosphate (R00230, EC 2.3.1.8). Catalysed by phosphate acetyltransferase: F3K33_06270; putative phosphotransacetylase: F3K33_20710.
2. Acetyl phosphate <=> Acetate. ATP + Acetate <=> ADP + Acetyl phosphate (R00315, EC 2.7.2.1). Catalysed by acetate kinase: F3K33_06275.

Further reactions:
* Pyruvate <=> Acetyl-CoA. 2 Reduced ferredoxin + Acetyl-CoA + CO2 + 2 H+ <=> 2 Oxidized ferredoxin + Pyruvate + CoA (R01196, EC 1.2.7.1, 1.2.7.11). Catalysed by 2-oxoglutarate/2-oxoacid ferredoxin oxidoreductase subunit alpha: F3K33_18545, F3K33_20685; 2-oxoglutarate/2-oxoacid ferredoxin oxidoreductase subunit beta: F3K33_18550, F3K33_20680; pyruvate-ferredoxin/flavodoxin oxidoreductase: nifJ (F3K33_07550), nifJ (F3K33_09190), nifJ (F3K33_22085).
* Pyruvate <=> Acetyl-CoA. Pyruvate + CoA + Oxidized flavodoxin <=> Acetyl-CoA + CO2 + Reduced flavodoxin (R10866, EC 1.2.8.1). Catalysed by pyruvate-ferredoxin/flavodoxin oxidoreductase: nifJ.
* Pyruvate <=> Phosphoenolpyruvate. ATP + Pyruvate + Orthophosphate <=> AMP + Phosphoenolpyruvate + Diphosphate (R00206, EC 2.7.9.1). Catalysed by pyruvate, orthophosphate dikinase: F3K33_04620.
* Phosphoenolpyruvate => Pyruvate. ATP + Pyruvate <=> ADP + Phosphoenolpyruvate (R00200, EC 2.7.1.40). Catalysed by pyruvate kinase: pyk (F3K33_02915), F3K33_07305, pyk (F3K33_24890).
* Acetyl phosphate => Acetate. Acetyl phosphate + H2O <=> Acetate + Orthophosphate (R00317, EC 3.6.1.7). Catalysed by acylphosphatase: F3K33_21675.
* Acetyl-CoA + Formate <=> Pyruvate. Acetyl-CoA + Formate <=> CoA + Pyruvate (R00212, EC 2.3.1.54). Catalysed by formate C-acetyltransferase: pflB (F3K33_05295), pflB (F3K33_05305).
* Acetyl-CoA => Acetoacetyl-CoA. 2 Acetyl-CoA <=> CoA + Acetoacetyl-CoA (R00238, EC 2.3.1.9). Catalysed by acetyl-CoA C-acetyltransferase: F3K33_02355, F3K33_18480.
* Acetyl-CoA => (R)-2-Hydroxybutane-1,2,4-tricarboxylate. Acetyl-CoA + H2O + 2-Oxoglutarate <=> (R)-2-Hydroxybutane-1,2,4-tricarboxylate + CoA (R00271, EC 2.3.3.14). Catalysed by homocitrate synthase NifV: nifV (F3K33_00395), F3K33_10025, F3K33_10030.
* (S)-Malate <=> Pyruvate. (S)-Malate + NAD+ <=> Pyruvate + CO2 + NADH + H+ (R00214, EC 1.1.1.38). Catalysed by malate dehydrogenase (oxaloacetate-decarboxylating): F3K33_20510, F3K33_26065.
* Pyruvate => Oxaloacetate. ATP + Pyruvate + HCO3- <=> ADP + Orthophosphate + Oxaloacetate (R00344, EC 6.4.1.1). Catalysed by pyruvate carboxylase: F3K33_25500.
* Acetyl-CoA => Malonyl-CoA. ATP + Acetyl-CoA + HCO3- <=> ADP + Orthophosphate + Malonyl-CoA (R00742, EC 6.4.1.2). Catalysed by acetyl-CoA carboxylase, biotin carboxylase subunit: F3K33_05640, accC (F3K33_13905); acetyl-CoA carboxylase carboxyl transferase subunit alpha: F3K33_05650; acetyl-CoA carboxylase carboxyl transferase subunit beta: F3K33_05645.
* Acetyl-CoA <=> Acetate. Acetyl-CoA + Propanoate <=> Acetate + Propanoyl-CoA (R00928, EC 2.8.3.1). Catalysed by propionate CoA-transferase: F3K33_10135, F3K33_16680, F3K33_17020, F3K33_19515.
* Acetyl-CoA => alpha-Isopropylmalate. alpha-Isopropylmalate + CoA <=> Acetyl-CoA + 3-Methyl-2-oxobutanoic acid + H2O (R01213, EC 2.3.3.13). Catalysed by 2-isopropylmalate synthase: F3K33_01230, F3K33_10860.
* (R)-Lactate => Pyruvate. (R)-Lactate + 2 NAD+ + 2 Reduced ferredoxin <=> Pyruvate + 2 NADH + 2 Oxidized ferredoxin (R13049, EC 1.1.1.436). Catalysed by lactate dehydrogenase (NAD+,ferredoxin) subunit LctD: F3K33_01575, F3K33_14625.
* Phosphoenolpyruvate => Pyruvate. Nucleoside triphosphate + Pyruvate <=> NDP + Phosphoenolpyruvate (R02320, EC 2.7.1.40). Catalysed by pyruvate kinase: pyk, F3K33_07305.
* (S)-Malate <=> Fumarate. (S)-Malate <=> Fumarate + H2O (R01082, EC 4.2.1.2). Catalysed by fumarate hydratase subunit alpha: F3K33_01110; fumarate hydratase subunit beta: F3K33_01115.
* (S)-Lactate <=> Pyruvate. (S)-Lactate + NAD+ <=> Pyruvate + NADH + H+ (R00703, EC 1.1.1.27). Catalysed by L-lactate dehydrogenase: F3K33_05320, F3K33_14085, F3K33_20835, F3K33_25200.
* (S)-Lactate <=> (R)-Lactate (R01450, EC 5.1.2.1). Catalysed by lactate racemase: larA (F3K33_06655), larA (F3K33_12750).
* (S)-Lactate => Pyruvate. (S)-Lactate + 2 NAD+ + 2 Reduced ferredoxin <=> Pyruvate + 2 NADH + 2 Oxidized ferredoxin (R13050, EC 1.1.1.436). Catalysed by lactate dehydrogenase (NAD+,ferredoxin) subunit LctD: F3K33_01575, F3K33_14625.
* Ethanol <=> Acetaldehyde. Ethanol + NADP+ <=> Acetaldehyde + NADPH + H+ (R00746, EC 1.1.1.2). Catalysed by alcohol dehydrogenase (NADP+): F3K33_18785.
* Acetaldehyde <=> Acetyl-CoA. Acetaldehyde + CoA + NAD+ <=> Acetyl-CoA + NADH + H+ (R00228, EC 1.2.1.10). Catalysed by acetaldehyde dehydrogenase / alcohol dehydrogenase: adhE (F3K33_01540).
* Acetaldehyde <=> Acetate. Acetaldehyde + NAD+ + H2O <=> Acetate + NADH + H+ (R00710, EC 1.2.1.3). Catalysed by aldehyde dehydrogenase (NAD+): F3K33_03985, F3K33_09710.
* Ethanol <=> Acetaldehyde. Ethanol + NAD+ <=> Acetaldehyde + NADH + H+ (R00754, EC 1.1.1.1). Catalysed by S-(hydroxymethyl)glutathione dehydrogenase / alcohol dehydrogenase: F3K33_07795; acetaldehyde dehydrogenase / alcohol dehydrogenase: adhE.
* (R)-S-Lactoylglutathione => (R)-Lactate. (R)-S-Lactoylglutathione + H2O <=> Glutathione + (R)-Lactate (R01736, EC 3.1.2.6). Catalysed by hydroxyacylglutathione hydrolase: F3K33_08015.
* (R)-S-Lactoylglutathione <=> Methylglyoxal. (R)-S-Lactoylglutathione <=> Glutathione + Methylglyoxal (R02530, EC 4.4.1.5). Catalysed by lactoylglutathione lyase: F3K33_09415, F3K33_10765, F3K33_16480, F3K33_17445.

The pathway described above: Pyruvate metabolism - Clostridium diolis
KEGG pathway cdy00620
Class: Metabolism > Carbohydrate metabolism

Modules complete in this genome:
* Phosphate acetyltransferase-acetate kinase pathway, acetyl-CoA => acetate (M00579)
* Pyruvate oxidation, pyruvate => acetyl-CoA (M00307)
